EMBL GEMs Chitinophaga sancti DSM 784: Mannan Metabolism
Organism: Chitinophaga sancti DSM 784
6 reactions and 2 genes.
The model file names no subsystems; reactions are grouped by the subsystem or pathway that their identifiers have in BiGG, VMH, KEGG or MetaCyc, so a group may be only a fragment of its pathway.

1. Hydrolysis of galactomannan (extracellular)
   149 H2O + Galactomannan (n=600 repeat units mannose, alpha-1,4 man) => 150 Galactomannan(n=4 repeat units mannose, alpha-1,4 man)  (extracellular space)
   Genes: WP_072365764.1

2. Hydrolysis of galactomannan (extracellular)
   99 H2O + Galactomannan (n=600 repeat units mannose, alpha-1,4 man) => 100 Galactomannan(n=6 repeat units mannose, alpha-1,4 man)  (extracellular space)
   Genes: WP_072365764.1

3. Hydrolysis of galactomannan (extracellular)
   124 H2O + Galactomannan (n=600 repeat units mannose, alpha-1,4 man) => 75 Galactomannan(n=4 repeat units mannose, alpha-1,4 man) + 50 Galactomannan(n=6 repeat units mannose, alpha-1,4 man)  (extracellular space)
   Genes: WP_072365764.1

4. Mannase
   H2O + Mannotetraose => D-Mannose + Mannotriose (beta-1,4)  (cytosol)
   Genes: WP_072359259.1

5. Mannase
   H2O + Mannotriose (beta-1,4) => D-Mannose + Mannobiose (beta-1,4)  (cytosol)
   Genes: WP_072359259.1

6. Mannase
   H2O + Mannobiose (beta-1,4) => 2 D-Mannose  (cytosol)
   Genes: WP_072359259.1

Genes: WP_072365764.1, WP_072359259.1